Vitamin B2 metabolism in Bacteroides stercoris ERR1204039
Subsystem of AGORA2 Bacteroides stercoris ERR1204039, a genome-scale metabolic model of Bacteroides stercoris ERR1204039, version 2.01. It holds 12 reactions and 11 genes.

- D-ribulose 5-phosphate(2-) → 3,4-dihydroxy-2-butanone 4-phosphate + Formate + H+ in the cytosol. 3,4-Dihydroxy-2-butanone-4-phosphate synthase (EC 4.1.99.12), encoded by ERR1204039.contigs.RAST.CDS.1159 and ERR1204039.contigs.RAST.CDS.1159.
- 4-(1-D-Ribitylamino)-5-aminouracil + 3,4-dihydroxy-2-butanone 4-phosphate → 6,7-Dimethyl-8-(1-D-ribityl)lumazine + 2 H2O + phosphate in the cytosol. riboflavin synthase (EC 2.5.1.9), encoded by ERR1204039.contigs.RAST.CDS.2763.
- 2 6,7-Dimethyl-8-(1-D-ribityl)lumazine → 4-(1-D-Ribitylamino)-5-aminouracil + Riboflavin in the cytosol. riboflavin synthase (EC 2.5.1.9), encoded by ERR1204039.contigs.RAST.CDS.1958.
- ATP + Riboflavin → ADP + FMN + H+ in the cytosol. Riboflavin Kinase (EC 2.7.1.26), encoded by ERR1204039.contigs.RAST.CDS.1629 and ERR1204039.contigs.RAST.CDS.1629.
- ATP + FMN + H+ → FAD + Diphosphate in the cytosol. FMN Adenylyltransferase (EC 2.7.7.2), encoded by ERR1204039.contigs.RAST.CDS.1629 and ERR1204039.contigs.RAST.CDS.1629.
- 4 Fe2+ + 4 H+ + O2 → 4 Fe3+ + 2 H2O in the cytosol. Ferroxidase (EC 1.16.3.1), encoded by ERR1204039.contigs.RAST.CDS.3386.
- GTP + 3 H2O → 2,5-Diamino-6-hydroxy-4-(5-phosphoribosylamino)-pyrimidine + Formate + 2 H+ + Diphosphate in the cytosol. GTP cyclohydrolase II (EC 3.5.4.25), encoded by ERR1204039.contigs.RAST.CDS.1159.
- 2,5-Diamino-6-hydroxy-4-(5-phosphoribosylamino)-pyrimidine + H2O + H+ → 5-Amino-6-(5-phosphoribosylamino)uracil + Ammonium in the cytosol. diaminohydroxyphosphoribosylaminopyrimidine deaminase (EC 3.5.4.26), encoded by ERR1204039.contigs.RAST.CDS.3153 and ERR1204039.contigs.RAST.CDS.3153.
- 5-Amino-6-(5-phosphoribosylamino)uracil + H+ + NADPH → 5-Amino-6-(5-phosphoribitylamino)uracil + NADP+ in the cytosol. 5-amino-6-(5-phosphoribosylamino)uracil reductase (EC 1.1.1.193), encoded by ERR1204039.contigs.RAST.CDS.3153.
- 5-Amino-6-(5-phosphoribitylamino)uracil + H2O → 4-(1-D-Ribitylamino)-5-aminouracil + phosphate in the cytosol. pyrimidine phosphatase (EC 3.1.3.-), no gene assigned.
- ATP + GTP → AMP + Guanosine 3-diphosphate 5-triphosphate + H+ in the cytosol. GTP diphosphokinase (EC 2.7.6.5), encoded by ERR1204039.contigs.RAST.CDS.822 or ERR1204039.contigs.RAST.CDS.319.
- H2O + NMN → phosphate + N-Ribosylnicotinamide in the cytosol. 5-Nucleotidase (dTMP) (EC 3.1.3.35, 3.1.3.5, 3.1.3.89), encoded by ERR1204039.contigs.RAST.CDS.192 or ERR1204039.contigs.RAST.CDS.193 or ERR1204039.contigs.RAST.CDS.148.

Genes: ERR1204039.contigs.RAST.CDS.3153, ERR1204039.contigs.RAST.CDS.1159, ERR1204039.contigs.RAST.CDS.3386, ERR1204039.contigs.RAST.CDS.1629, ERR1204039.contigs.RAST.CDS.822, ERR1204039.contigs.RAST.CDS.319, ERR1204039.contigs.RAST.CDS.192, ERR1204039.contigs.RAST.CDS.193, ERR1204039.contigs.RAST.CDS.148, ERR1204039.contigs.RAST.CDS.2763, ERR1204039.contigs.RAST.CDS.1958